Target: Trim12c
Organism: Mus musculus (translated from human by orthology)
Identifier: D3Z3L3

Regulation collected from pathway and interaction resources:
Trim12c activates Trim12c [BioGRID, HINT, HPRD, IntAct, Lit-BM-17, SIGNOR; PMID 16254380, 16808955, 17543365, 18799578, 21734049, 11331580, 12878161, 16828831, 17156811, 18312418, 18799573, 22829933, 26212332, 30503508, 22493164]
Ube2d2 (Ubiquitin-conjugating enzyme E2 D2) activates Trim12c [HINT, Lit-BM-17, SIGNOR, SPIKE; PMID 12878161, 18312418, 19549727, 17145710]
Trim21 activates Trim12c [SIGNOR; PMID 18312418]
Foxp3 (Forkhead box protein P3) regulates transcription of Trim12c [HTRIdb; PMID 20554955]
Binding partners, no direction known: Trim34a [HINT, Lit-BM-17; PMID 16828831, 33961781, 22493164]; Trim34b [HINT, Lit-BM-17; PMID 16828831, 33961781, 22493164]; Trim6 [BioGRID, HINT, HPRD, Lit-BM-17; PMID 16775307, 11331580, 16828831]; Ube2d3 [HINT, Lit-BM-17, SPIKE; PMID 18799573, 26212332, 19549727]; Ube2k [HuRI, IntAct; PMID 32296183, 32814053]; Ube2n [HINT, InnateDB, Lit-BM-17; PMID 26212332, 30503508, 26101372, 19549727]